A KEGG organism pathway
Organism: Eublepharis macularius (Leopard gecko) (Eukaryotes > Animals > Reptiles > Squamata)
Projected from a reference pathway through KEGG orthologs, so not all of it need apply to this organism.

## Genes
* CDK7 (129335033): cyclin-dependent kinase 7 isoform X1 [K02202; EC 2.7.11.22, 2.7.11.23]
* TBPL2 (129324847): transcription initiation factor TFIID TATA-box-binding protein [K03120]
* TBP (129332316): transcription initiation factor TFIID TATA-box-binding protein [K03120]
* TBPL1 (129334260): transcription initiation factor TFIID TATA-box-binding protein [K03120]
* GTF2I (129344485): general transcription factor II-I isoform X1 [K03121]
* GTF2A1 (129323777): transcription initiation factor TFIIA large subunit [K03122]
* GTF2A1L (129333925): transcription initiation factor TFIIA large subunit [K03122]
* GTF2A2 (129345507): transcription initiation factor TFIIA small subunit [K03123]
* GTF2B (129330171): transcription initiation factor TFIIB [K03124]
* TAF1 (129341183): transcription initiation factor TFIID subunit 1 isoform X1 [K03125; EC 2.3.1.48, 2.7.11.1]
* TAF12 (129342793): transcription initiation factor TFIID subunit 12 isoform X1 [K03126]
* TAF13 (129325781): transcription initiation factor TFIID subunit 13 [K03127]
* TAF2 (129333447): transcription initiation factor TFIID subunit 2 isoform X1 [K03128]
* TAF4 (129331458): transcription initiation factor TFIID subunit 4 isoform X1 [K03129]
* TAF4B (129333516): transcription initiation factor TFIID subunit 4B [K03129]
* TAF5L (129331206): TAF5-like RNA polymerase II p300\/CBP-associated factor-associated factor 65 kDa subunit 5L [K03130]
* TAF5 (129332458): transcription initiation factor TFIID subunit 5 [K03130]
* TAF6L (129331220): TAF6-like RNA polymerase II p300\/CBP-associated factor-associated factor 65 kDa subunit 6L [K03131]
* TAF6 (129338314): transcription initiation factor TFIID subunit 6 [K03131]
* TAF7L (129341123): transcription initiation factor TFIID subunit 7-like isoform X1 [K03132]
* TAF10 (129326054): transcription initiation factor TFIID subunit 10 [K03134]
* TAF11 (129330047): transcription initiation factor TFIID subunit 11 [K03135]
* GTF2E1 (129345152): transcription initiation factor TFIIE subunit alpha [K03136]
* GTF2E2 (129334405): transcription initiation factor TFIIE subunit beta [K03137]
* GTF2F1 (129346412): transcription initiation factor TFIIF subunit alpha [K03138]
* GTF2F2 (129325783): transcription initiation factor TFIIF subunit beta [K03139; EC 5.6.2.-]
* GTF2H1 (129323914): general transcription factor IIH subunit 1 isoform X1 [K03141]
* GTF2H2 (129334988): general transcription factor IIH subunit 2 isoform X1 [K03142]
* GTF2H3 (129341631): general transcription factor IIH subunit 3 [K03143]
* GTF2H4 (129328400): general transcription factor IIH subunit 4 isoform X1 [K03144]
* CCNH (129334384): cyclin-H isoform X1 [K06634]
* MNAT1 (129324428): CDK-activating kinase assembly factor MAT1 [K10842]
* ERCC3 (129324971): general transcription and DNA repair factor IIH helicase subunit XPB [K10843; EC 5.6.2.4]
* ERCC2 (129343457): general transcription and DNA repair factor IIH helicase subunit XPD isoform X1 [K10844; EC 5.6.2.3]
* GTF2H5 (129335144): general transcription factor IIH subunit 5 [K10845]
* 129340447: transcription initiation factor TFIID subunit 9 [K14535]
* TAF8 (129331411): transcription initiation factor TFIID subunit 8 [K14649]
* TAF3 (129336135): transcription initiation factor TFIID subunit 3 [K14650]
* TAF15 (129344834): transcription initiation factor TFIID subunit 15 [K14651]

Name of this pathway: Basal transcription factors - Eublepharis macularius (Leopard gecko)
KEGG pathway emc03022
Class: Genetic Information Processing > Transcription
